Phytohormone action > auxin > biosynthesis > indole-3-acetamide (IAM) pathway
Cucumis sativus L., MapMan bin assignment (PLAZA 5.0)

Identifier: 11.2.1.2
Parent bin: Phytohormone action > auxin > biosynthesis
Child terms with annotated genes: Phytohormone action > auxin > biosynthesis > indole-3-acetamide (IAM) pathway > indole-3-acetamide hydrolase (2)

Phytohormone action > auxin > biosynthesis > indole-3-acetamide (IAM) pathway > indole-3-acetamide hydrolase (2):
CsaV3_1G039020 CsaV3_1G039030
